Organism: Mesorhizobium muleiense. Proteins placed by automatic annotation (unreviewed entries).

Other members. Genes: efp (SAMN05428953_105292, A0A1G8SSN8), efp (SAMN05428953_12241, A0A1G9FHA9)

Pathway: polypeptide chain elongation (protein biosynthesis) in Mesorhizobium muleiense.
